IMP biosynthesis via salvage pathway in Methylobacterium mesophilicum SR1.6/6

Class: Purine metabolism. Proteins placed by automatic annotation (unreviewed entries).

Sub-pathway: IMP from hypoxanthine
Step 1 of 1: hypoxanthine phosphoribosyltransferase (EC 2.4.2.8). Genes: hpt (MMSR116_19195, A0A6B9FS10)
  GMP + diphosphate = guanine + 5-phospho-alpha-D-ribose 1-diphosphate [RHEA:25424]
  IMP + diphosphate = hypoxanthine + 5-phospho-alpha-D-ribose 1-diphosphate [RHEA:17973]
